# Fluorobenzoate degradation - Mycolicibacterium neoaurum NRRL B-3805
KEGG pathway myn00364
Organism: Mycolicibacterium neoaurum NRRL B-3805 (Prokaryotes > Bacteria > Actinomycetota > Mycolicibacterium)
Projected from a reference pathway through KEGG orthologs, so not all of it need apply to this organism.
Class: Metabolism > Xenobiotics biodegradation and metabolism

Reactions
- Bromoxynil => 3,5-Dibromo-4-hydroxybenzamide. Bromoxynil + H2O <=> 3,5-Dibromo-4-hydroxybenzamide (R07780, EC 4.2.1.84). Catalysed by nitrile hydratase subunit alpha: MyAD_04360; nitrile hydratase subunit beta: MyAD_04355.
- 5-Fluoromuconolactone => 2-Maleylacetate. 5-Fluoromuconolactone + H2O <=> 2-Maleylacetate + Hydrofluoric acid (R08120, EC 3.1.1.45). Catalysed by carboxymethylenebutenolidase: MyAD_10900, MyAD_11465, MyAD_15210.
- 4-Fluoromuconolactone => 2-Maleylacetate. 4-Fluoromuconolactone + H2O <=> 2-Maleylacetate + Hydrofluoric acid (R08121, EC 3.1.1.45). Catalysed by carboxymethylenebutenolidase: MyAD_10900, MyAD_11465, MyAD_15210.
